Protein modification > lipidation > glycophosphatidylinositol (GPI) anchor addition > GPI pre-assembly > GPI N-acetylglucosamine transferase complex > component PIG-Q
Olea europaea, MapMan bin assignment (PLAZA 5.0)

Identifier: 18.3.4.1.1.5
Parent bin: Protein modification > lipidation > glycophosphatidylinositol (GPI) anchor addition > GPI pre-assembly > GPI N-acetylglucosamine transferase complex

Genes assigned to this bin (1):
- Oeu015292.1
